Organism: Digitaria exilis
Source: MapMan bin assignment (PLAZA 5.0)

Genes assigned to this bin (2):
- Dexi1B01G0021350
- Dexi1A01G0022430

MapMan bin: Protein translocation > peroxisome > PEX19 insertion system > chaperone component PEX19
Identifier: 23.4.2.1
Parent bin: Protein translocation > peroxisome > PEX19 insertion system
